Phytohormone action > ethylene > perception and signal transduction
Eragrostis curvula, MapMan bin assignment (PLAZA 5.0)

Identifier: 11.5.2
Parent bin: Phytohormone action > ethylene
Child terms with annotated genes: Phytohormone action > ethylene > perception and signal transduction > receptor protein (ETR/ERS) (6); Phytohormone action > ethylene > perception and signal transduction > receptor regulatory factor (RTE/RTH) (6); Phytohormone action > ethylene > perception and signal transduction > receptor regulatory factor (TRP1) (2); Phytohormone action > ethylene > perception and signal transduction > signal modulator (ARGOS) (4); Phytohormone action > ethylene > perception and signal transduction > signal transducer EIN2 kinase (CTR1) (2); Phytohormone action > ethylene > perception and signal transduction > signal transducer (EIN2) (4); Phytohormone action > ethylene > perception and signal transduction > EIN2-stabilizing factor (MHZ3) (2); Phytohormone action > ethylene > perception and signal transduction > signal transducer (EIN3/EIL) (7); Phytohormone action > ethylene > perception and signal transduction > EIN3-substrate-adaptor of SCF ubiquitin protein ligase complex (EBF) (4)

Phytohormone action > ethylene > perception and signal transduction > receptor protein (ETR/ERS) (6):
EJB05_04997, EJB05_19164, EJB05_24837, EJB05_33566, EJB05_47170, EJB05_47195

Phytohormone action > ethylene > perception and signal transduction > receptor regulatory factor (RTE/RTH) (6):
EJB05_04001, EJB05_04006, EJB05_17251, EJB05_36641, EJB05_50041, EJB05_55613

Phytohormone action > ethylene > perception and signal transduction > receptor regulatory factor (TRP1) (2):
EJB05_17728, EJB05_21907

Phytohormone action > ethylene > perception and signal transduction > signal modulator (ARGOS) (4):
EJB05_21217, EJB05_21240, EJB05_37738, EJB05_50798

Phytohormone action > ethylene > perception and signal transduction > signal transducer EIN2 kinase (CTR1) (2):
EJB05_44104, EJB05_44145

Phytohormone action > ethylene > perception and signal transduction > signal transducer (EIN2) (4):
EJB05_14922, EJB05_56845, EJB05_05013, EJB05_05009

Phytohormone action > ethylene > perception and signal transduction > EIN2-stabilizing factor (MHZ3) (2):
EJB05_46751, EJB05_57759

Phytohormone action > ethylene > perception and signal transduction > signal transducer (EIN3/EIL) (7):
EJB05_13433, EJB05_21136, EJB05_10469, EJB05_53474, EJB05_48386, EJB05_56469, EJB05_37683

Phytohormone action > ethylene > perception and signal transduction > EIN3-substrate-adaptor of SCF ubiquitin protein ligase complex (EBF) (4):
EJB05_41495, EJB05_41481, EJB05_24726, EJB05_24727
